Nitrogen metabolism in Thauera aminoaromatica S2
Subsystem of EMBL GEMs Thauera aminoaromatica S2, a genome-scale metabolic model of Thauera aminoaromatica S2. It holds 10 reactions and 12 genes.
The model file names no subsystems; reactions are grouped by the subsystem or pathway that their identifiers have in BiGG, VMH, KEGG or MetaCyc, so a group may be only a fragment of its pathway.

- Allantoin + H2O => Allantoate + H+ in the cytosol. Allantoinase (EC 3.5.2.5), encoded by WP_004304763.1.
- CO2 + 5,10-Methylenetetrahydrofolate + NADH + Ammonium => Glycine + NAD+ + 5,6,7,8-Tetrahydrofolate in the cytosol. GLYCL 2 (EC 2.1.2.10), encoded by WP_004304856.1 or WP_004312585.1.
- Ubiquinol-8 [cytosol] + Nitrate [periplasm] => Ubiquinone-8 [cytosol] + H2O [periplasm] + Nitrite [periplasm]. Nitrate reductase (Ubiquinol-8), encoded by (WP_004314193.1 and WP_004314198.1 and WP_004314200.1) or (WP_004314193.1 and WP_004314196.1 and WP_004314198.1 and WP_004314200.1 and WP_040829263.1).
- Menaquinol 8 [cytosol] + Nitrate [periplasm] => Menaquinone 8 [cytosol] + H2O [periplasm] + Nitrite [periplasm]. Nitrate reductase (Menaquinol-8) (periplasm) (EC 1.7.99.4), encoded by WP_004314193.1 and WP_004314198.1 and WP_004314200.1.
- NADH + 2 Nitric oxide + 2 O2 => H+ + NAD+ + 2 Nitrate in the cytosol. Nitric oxide dioxygenase (EC 1.14.12.17), encoded by WP_004324814.1.
- 2 H+ + Nitrate + 2 Reduced ferredoxin => H2O + Nitrite + 2 Oxidized ferredoxin in the cytosol. Ferredoxin-nitrate reductase (EC 1.7.7.2), encoded by WP_004313707.1.
- 4 H+ [cytosol] + Nitrate [cytosol] + 2 Ferrocytochrome C [cytosol] => H2O [cytosol] + Nitrite [cytosol] + 2 H+ [periplasm] + 2 Ferricytochrome c [cytosol]. Nitrate reductase (Cytochrome c) periplasmic, no gene assigned.
- NADPH + 2 Nitric oxide + 2 O2 => H+ + NADP+ + 2 Nitrate in the cytosol. Nitric oxide dioxygenase (EC 1.14.12.17), encoded by WP_004324814.1.
- Menaquinol 8 [cytosol] + 2 Nitric oxide [periplasm] => Menaquinone 8 [cytosol] + H2O [periplasm] + Nitrous oxide [periplasm]. Nitric Oxide reductase (cytochrome b) periplasmic, encoded by WP_012585570.1.
- 2 H+ + H2O + (-)-Ureidoglycolate => CO2 + Glyoxylate + 2 Ammonium in the cytosol. Ureidoglycolate hydrolase (EC 3.5.3.19), encoded by WP_004304767.1.